Cytoskeleton in muscle cells - Phalacrocorax carbo (great cormorant)
KEGG pathway pcao04820
Organism: Phalacrocorax carbo (great cormorant) (Eukaryotes > Animals > Birds > other Neoaves)
Projected from a reference pathway through KEGG orthologs, so not all of it need apply to this organism.
Class: Cellular Processes > Cell motility

[Genes]
COL1A2 (104049067): collagen alpha-2(I) chain [K06236]
COL3A1 (104053273): collagen alpha-1(III) chain [K19720]
COL5A2 (104040907): collagen alpha-2(V) chain [K19721]
COL5A1 (104042609): collagen alpha-1(V) chain-like [K19721]
COL24A1 (104043230): LOW QUALITY PROTEIN: collagen alpha-1(XXIV) chain [K19721]
COL27A1 (104045154): collagen alpha-1(XXVII) chain [K19721]
COL9A3 (104048851): collagen alpha-3(IX) chain [K08131]
DCN (104051031): decorin [K04660]
104044689: versican core protein-like [K06793]
COL6A3 (104046527): collagen alpha-3(VI) chain [K06238]
104049392: LOW QUALITY PROTEIN: collagen alpha-4(VI) chain-like [K06238]
COL6A1 (104053848): collagen alpha-1(VI) chain [K06238]
COL6A2 (104053850): collagen alpha-2(VI) chain [K06238]
THBS1 (104039883): thrombospondin-1 [K16857]
COMP (104043060): cartilage oligomeric matrix protein [K04659]
THBS3 (104049831): thrombospondin-3 [K04659]
THBS2 (104050080): thrombospondin-2-like [K04659]
FBN2 (104042529): fibrillin-2 [K23342]
FBN3 (104046298): LOW QUALITY PROTEIN: fibrillin-2-like [K23342]
COL4A2 (104044015): collagen alpha-2(IV) chain [K06237]
COL4A5 (104046139): collagen alpha-5(IV) chain [K06237]
COL4A3 (104050475): collagen alpha-3(IV) chain-like [K06237]
COL4A4 (104051229): collagen alpha-4(IV) chain [K06237]
COL4A6 (104051449): collagen alpha-6(IV) chain [K06237]
FBLN1 (104042026): fibulin-1 isoform X1 [K17307]
FBLN2 (104051248): fibulin-2 [K17307]
NID1 (104051645): nidogen-1 [K06826]
FN1 (104042264): fibronectin [K05717]
SDC1 (104051632): syndecan-1 [K06257]
SDC2 (104041536): syndecan-2 [K16336]
SDC3 (104048333): LOW QUALITY PROTEIN: syndecan-3 [K16337]
SDC4 (104052072): syndecan-4 [K16338]
AGRN (104053186): LOW QUALITY PROTEIN: agrin [K06254]
DSC1 (104042239): desmocollin-1-like [K07601]
DSG2 (104053132): desmoglein-2 [K07597]
PKP2 (104042983): plakophilin-2 [K12642]
DSP (104049457): desmoplakin [K10381]
VIM (104048531): vimentin [K07606]
LAMA1 (104050916): laminin subunit alpha-1 [K05637]
ITGA1 (104053476): integrin alpha-1 [K06480]
ITGA2 (104053631): integrin alpha-2 [K06481]
ITGA4 (104049337): integrin alpha-4 [K06483]
ITGA6 (104039779): LOW QUALITY PROTEIN: integrin alpha-6-like [K06485]
ITGA8 (104045740): integrin alpha-8 [K06584]
ITGA11 (104051651): LOW QUALITY PROTEIN: integrin alpha-11-like [K06587]
ITGAV (104041070): LOW QUALITY PROTEIN: integrin alpha-V [K06487]
ITGB1 (104042893): integrin beta-1 [K05719]
ITGB3 (104041447): integrin beta-3 [K06493]
ITGB5 (104044278): integrin beta-5 [K06588]
ITGB6 (104046282): integrin beta-6 isoform X1 [K06589]
ITGB8 (104053746): integrin beta-8 [K06591]
TLN2 (104042189): talin-2 [K06271]
VCL (104051653): vinculin [K05700]
ACTN2 (104050453): alpha-actinin-2 isoform X1 [K21073]
ACTB (104052102): actin, cytoplasmic 2 isoform X1 [K05692]
104052981: actin, cytoplasmic type 5 isoform X1 [K05692]
DAG1 (104043936): dystroglycan [K06265]
SGCE (104043815): epsilon-sarcoglycan [K27061]
SGCB (104043524): beta-sarcoglycan [K12566]
SGCG (104046524): gamma-sarcoglycan [K12564]
SSPN (104043710): LOW QUALITY PROTEIN: sarcospan [K22194]
SNTB1 (104041689): beta-1-syntrophin [K24064]
DTNA (104044723): dystrobrevin alpha [K26998]
ATP1A1 (104045670): sodium/potassium-transporting ATPase subunit alpha-1 isoform X1 [K01539; EC 7.2.2.13]
ATP1B1 (104044473): sodium/potassium-transporting ATPase subunit beta-1 [K01540]
ATP1B4 (104049145): protein ATP1B4 [K01540]
ATP1B3 (104053175): LOW QUALITY PROTEIN: sodium/potassium-transporting ATPase subunit beta-3 [K01540]
ANK3 (104052491): ankyrin-3 [K09259]
SPTAN1 (104053900): spectrin alpha chain, non-erythrocytic 1 isoform X1 [K06114]
SPTBN5 (104043052): spectrin beta chain, non-erythrocytic 5 [K06115]
SPTBN1 (104052908): spectrin beta chain, non-erythrocytic 1 [K06115]
CSRP2 (104043827): cysteine and glycine-rich protein 2 isoform X1 [K09377]
CSRP3 (104045106): cysteine and glycine-rich protein 3 [K09377]
CSRP1 (104053260): cysteine and glycine-rich protein 1-like [K09377]
104040927: LOW QUALITY PROTEIN: myosin heavy chain, skeletal muscle, adult-like [K24220]
MYH15 (104042534): myosin-7-like [K24220]
MYH7B (104046607): LOW QUALITY PROTEIN: myosin-7B [K24220]
104049508: LOW QUALITY PROTEIN: myosin-13-like [K24220]
MYH10 (104042133): myosin-10 [K10352]
MYH11 (104044505): myosin-11 [K10352]
MYH9 (104044674): myosin-9 [K10352]
MYL1 (104043835): myosin light chain 1/3, skeletal muscle isoform isoform X1 [K05738]
MYL3 (104049122): myosin light chain 1, cardiac muscle-like [K12749]
MYL4 (104046810): myosin light chain 4 [K12750]
MYL2 (104045641): myosin regulatory light chain 2A, cardiac muscle isoform [K10351]
MYL9 (104046518): myosin regulatory light polypeptide 9-like [K12755]
MYBPC1 (104049224): myosin-binding protein C, slow-type [K12557]
MYBPC3 (104043988): myosin-binding protein C, cardiac-type [K12568]
MYBPH (104042751): myosin-binding protein H-like [K24494]
ACTC1 (104042630): actin, alpha cardiac muscle 1 [K12314]
104046926: actin, alpha skeletal muscle B-like isoform X1 [K12314]
TNNC1 (104049306): LOW QUALITY PROTEIN: troponin C, slow skeletal and cardiac muscles [K05865]
TNNI1 (104051003): troponin I, slow skeletal muscle [K10371]
TNNC2 (104040904): LOW QUALITY PROTEIN: troponin C, skeletal muscle-like [K12042]
TNNI2 (104051481): troponin I, fast skeletal muscle [K12043]
TNNT3 (104051150): troponin T, fast skeletal muscle [K12046]
TNNT2 (104046812): troponin T, cardiac muscle [K12045]
TPM1 (104040652): tropomyosin alpha-3 chain-like [K10373]
TPM2 (104051497): tropomyosin alpha-4 chain isoform X1 [K10374]
104049780: tropomyosin alpha-3 chain isoform X1 [K09290]
TPM4 (104047757): tropomyosin alpha-1 chain-like [K10375]
TTN (104048240): LOW QUALITY PROTEIN: titin [K12567; EC 2.7.11.1]
MYOT (104041166): myotilin [K19875]
SYNPO2 (104046494): synaptopodin-2 [K24066]
NEBL (104049573): nebulette [K25865]
MYOZ1 (104049291): myozenin-1 [K26050]
MYOZ2 (104049455): myozenin-2 isoform X1 [K26050]
MYOZ3 (104051280): LOW QUALITY PROTEIN: myozenin-3 [K26050]
PDLIM3 (104040428): PDZ and LIM domain protein 3 isoform X1 [K23353]
PDLIM4 (104048773): PDZ and LIM domain protein 4-like [K23353]
PDLIM1 (104053847): PDZ and LIM domain protein 1-like [K23353]
CAPZA2 (104044039): F-actin-capping protein subunit alpha-2 [K10364]
CAPZA3 (104046204): F-actin-capping protein subunit alpha-3 [K10364]
CAPZA1 (104049186): F-actin-capping protein subunit alpha-1 [K10364]
CAPZB (104044377): F-actin-capping protein subunit beta [K10365]
XIRP1 (104053120): xin actin-binding repeat-containing protein 1 [K27381]
NRAP (104039525): nebulin-related-anchoring protein [K24421]
MYPN (104052271): myopalladin [K22028]
LDB3 (104042985): LOW QUALITY PROTEIN: LIM domain-binding protein 3 [K19867]
PDLIM5 (104046262): PDZ and LIM domain protein 5 [K19867]
PDLIM7 (104053451): PDZ and LIM domain protein 7-like [K19867]
TMOD2 (104040481): tropomodulin-2 isoform X1 [K10370]
TMOD1 (104045704): tropomodulin-1 [K10370]
TMOD3 (104051512): tropomodulin-3 [K10370]
ZYX (104043917): zyxin [K06273]
FHL1 (104051419): four and a half LIM domains protein 1 isoform X1 [K14365]
FHL2 (104052274): four and a half LIM domains protein 2 [K14380]
FHL3 (104044758): four and a half LIM domains protein 3 [K24414]
C12H10orf71 (104047438): LOW QUALITY PROTEIN: uncharacterized protein C10orf71-like [K28413]
LMOD3 (104043485): LOW QUALITY PROTEIN: leiomodin-3 [K22030]
LMOD1 (104046159): leiomodin-1 [K22030]
LMOD2 (104051616): leiomodin-2 [K22030]
ANKRD1 (104047283): LOW QUALITY PROTEIN: ankyrin repeat domain-containing protein 1 [K21433]
INF2 (104045721): inverted formin-2-like [K23958]
DAAM2 (104046540): disheveled-associated activator of morphogenesis 2-like [K04512]
DIAPH3 (104050447): protein diaphanous homolog 3-like [K05745]
FMN2 (104052199): LOW QUALITY PROTEIN: formin-2-like [K02184]
MYOM2 (104041771): myomesin-2 [K24495]
MYOM1 (104053345): myomesin-1 [K24495]
MYOM3 (104053675): myomesin-3 [K24495]
ENO2 (104039998): gamma-enolase isoform X1 [K01689; EC 4.2.1.11]
ENO1 (104052549): alpha-enolase isoform X1 [K01689; EC 4.2.1.11]
ANK2 (104043998): ankyrin-2-like [K09255]
TRIM55 (104039920): tripartite motif-containing protein 55 [K10654]
AMPD3 (104042505): AMP deaminase 3 [K01490; EC 3.5.4.6]
AMPD1 (104051962): AMP deaminase 1 [K01490; EC 3.5.4.6]
OBSCN (104044766): obscurin [K17531; EC 2.7.11.1]
CAPN3 (104043793): calpain-3 isoform X1 [K08573; EC 3.4.22.54]
SYNE3 (104047776): nesprin-3 [K21761]
SYNE1 (104050510): nesprin-1 [K19326]
SYNE2 (104045184): LOW QUALITY PROTEIN: nesprin-2-like [K19346]
SUN1 (104041518): SUN domain-containing protein 1 [K19347]
SUN2 (104052771): LOW QUALITY PROTEIN: SUN domain-containing protein 2 [K19347]
TMEM43 (104049338): transmembrane protein 43 [K27488]
LBR (104044077): lamin-B receptor [K19532; EC 1.3.1.70]
104040355: lamin-L(III)-like [K07611]
LMNB2 (104041540): lamin-B2 [K07611]
LMNB1 (104047553): lamin-B1 [K07611]
